Sucrose metabolism in Leuconostoc carnosum JB16

Class: Glycan biosynthesis. Proteins placed by automatic annotation (unreviewed entries).

Other members. Genes: C270_03080 (K0D6K2), C270_07550 (K0D8X9)
